Photosynthesis > photophosphorylation > ATP synthase complex > peripheral CF1 subcomplex
Physcomitrium patens, MapMan bin assignment (MapMan store resource 542)

Identifier: 1.1.9.2
Parent bin: Photosynthesis > photophosphorylation > ATP synthase complex
Child terms with annotated genes: Photosynthesis > photophosphorylation > ATP synthase complex > peripheral CF1 subcomplex > subunit alpha (1); Photosynthesis > photophosphorylation > ATP synthase complex > peripheral CF1 subcomplex > subunit beta (1); Photosynthesis > photophosphorylation > ATP synthase complex > peripheral CF1 subcomplex > subunit gamma (3); Photosynthesis > photophosphorylation > ATP synthase complex > peripheral CF1 subcomplex > subunit delta (3); Photosynthesis > photophosphorylation > ATP synthase complex > peripheral CF1 subcomplex > subunit epsilon (1)

Photosynthesis > photophosphorylation > ATP synthase complex > peripheral CF1 subcomplex > subunit alpha (1):
- q6yxk3|atpa_phypa

Photosynthesis > photophosphorylation > ATP synthase complex > peripheral CF1 subcomplex > subunit beta (1):
- p80658|atpb_phypa

Photosynthesis > photophosphorylation > ATP synthase complex > peripheral CF1 subcomplex > subunit gamma (3):
pp3c8_3520v3.1 pp3c4_3490v3.1 pp3c12_24970v3.1

Photosynthesis > photophosphorylation > ATP synthase complex > peripheral CF1 subcomplex > subunit delta (3):
- pp3c23_11680v3.1
- pp3c23_6060v3.1
- pp3c24_12520v3.1

Photosynthesis > photophosphorylation > ATP synthase complex > peripheral CF1 subcomplex > subunit epsilon (1):
q6yxr2|q6yxr2_phypa
